Mycobacterium simiae JCM 12377
==============================

Carbohydrate-active enzymes of this genome, by CAZy family (locus or protein name [GenBank protein]).
Taxonomy ID: 1784
Lineage: cellular organisms; Bacteria; Bacillati; Actinomycetota; Actinomycetes; Mycobacteriales; Mycobacteriaceae; Mycobacterium; complex; Mycobacterium simiae
Glycoside Hydrolases (GH) in 34 proteins; GlycosylTransferases (GT) in 58 proteins; Carbohydrate Esterases (CE) in 18 proteins; Carbohydrate-Binding Modules (CBM) in 6 proteins

GH3
  MSIM_20290 (LpqI) [BBX40578.1]
  MSIM_21050 (BglS) [BBX40654.1]
GH5
  MSIM_26600 [BBX41209.1]
GH6
  MSIM_23800 (Cela1) [BBX40929.1]
GH13
  MSIM_01230 (TreY) [BBX38672.1]
  MSIM_22150 (TreS) [BBX40764.1]
  MSIM_51160 [BBX43665.1]
  MSIM_41560 (AglA) [BBX42705.1]
  MSIM_39920 (GlgE) [BBX42541.1]
GH15
  MSIM_09540 (fragment) [BBX39503.1]
  MSIM_42340 [BBX42783.1]
GH16
  MSIM_50090 [BBX43558.1]
  MSIM_19590 [BBX40508.1]
GH38
  MSIM_16380 [BBX40187.1]
GH57
  MSIM_08560 [BBX39405.1]
GH65
  MSIM_14590 [BBX40008.1]
GH76
  MSIM_18910 [BBX40440.1]
GH77
  MSIM_52220 (Malq_2) [BBX43771.1]
  MSIM_46930 (Malq_1) [BBX43242.1]
GH178
  MSIM_50030 (fragment) [BBX43552.1]
GH183
  MSIM_33280 [BBX41877.1]
  MSIM_27400 [BBX41289.1]
GHnc
  MSIM_36750 (LpqU) [BBX42224.1]
  MSIM_41750 [BBX42724.1]
  MSIM_38740 [BBX42423.1]
  MSIM_50880 [BBX43637.1]
  MSIM_43940 [BBX42943.1]
  MSIM_40980 [BBX42647.1]
  MSIM_49310 [BBX43480.1]
  MSIM_50000 [BBX43549.1]
GT1
  MSIM_05330 [BBX39082.1]
  MSIM_01770 [BBX38726.1]
  MSIM_01760 [BBX38725.1]
  MSIM_01800 (fragment) [BBX38729.1]
  MSIM_05540 [BBX39103.1]
  MSIM_01810 [BBX38730.1]
  MSIM_49870 (fragment) [BBX43536.1]
  MSIM_44170 (fragment) [BBX42966.1]
GT2
  MSIM_01750 [BBX38724.1]
  MSIM_11360 [BBX39685.1]
  MSIM_13130 (WbbL) [BBX39862.1]
  MSIM_01730 (fragment) [BBX38722.1]
  MSIM_11450 (fragment) [BBX39694.1]
  MSIM_11480 [BBX39697.1]
  MSIM_25910 (Glft2) [BBX41140.1]
  MSIM_47670 [BBX43316.1]
  MSIM_17100 [BBX40259.1]
  MSIM_26190 [BBX41168.1]
  MSIM_28330 [BBX41382.1]
  MSIM_16050 [BBX40154.1]
GT4
  MSIM_08570 [BBX39406.1]
  MSIM_11440 [BBX39693.1]
  MSIM_04150 (PimA) [BBX38964.1]
  MSIM_11290 [BBX39678.1]
  MSIM_44630 [BBX43012.1]
  MSIM_38620 (GlgA) [BBX42411.1]
  MSIM_30320 [BBX41581.1]
  MSIM_45980 [BBX43147.1]
  MSIM_17670 (MshA) [BBX40316.1]
  MSIM_50010 [BBX43550.1]
  MSIM_16900 (PimB) [BBX40239.1]
  MSIM_36230 [BBX42172.1]
  MSIM_36280 [BBX42177.1]
  MSIM_20500 [BBX40599.1]
GT9
  MSIM_11490 [BBX39698.1]
  MSIM_11530 [BBX39702.1]
GT20
  MSIM_29830 (OtsA) [BBX41532.1]
GT26
  MSIM_36060 [BBX42155.1]
GT28
  MSIM_46320 (MurG) [BBX43181.1]
GT35
  MSIM_09670 [BBX39516.1]
  MSIM_39930 (GlgP) [BBX42542.1]
GT39
  MSIM_36120 (PmT) [BBX42161.1]
GT51
  MSIM_27880 (Pona2) [BBX41337.1]
  MSIM_24320 (Pona1) [BBX40981.1]
GT53
  MSIM_26050 (EmbA) [BBX41154.1]
  MSIM_26040 (EmbB) [BBX41153.1]
  MSIM_26100 (EmbC) [BBX41159.1]
GT81
  MSIM_38580 (GpgS) [BBX42407.1]
GT83
  MSIM_00530 [BBX38602.1]
  MSIM_19580 [BBX40507.1]
GT85
  MSIM_26110 (AftA) [BBX41160.1]
GT87
  MSIM_46050 [BBX43154.1]
  MSIM_38170 (PimE) (fragment) [BBX42366.1]
GT89
  MSIM_25940 [BBX41143.1]
GT119
  MSIM_46310 (FtsW) [BBX43180.1]
  MSIM_24920 (RodA) [BBX41041.1]
GTnc
  MSIM_04740 (AftC) [BBX39023.1]
  MSIM_11430 [BBX39692.1]
CE1
  MSIM_22120 (FbpC) [BBX40761.1]
  MSIM_25950 (FbpA) [BBX41144.1]
  MSIM_50860 (FbpB) [BBX43635.1]
  MSIM_25960 (Mpt51) [BBX41145.1]
CE4
  MSIM_37310 [BBX42280.1]
CE5
  MSIM_13840 [BBX39933.1]
  MSIM_44890 [BBX43038.1]
  MSIM_49860 [BBX43535.1]
  MSIM_15170 (Cut4) [BBX40066.1]
  MSIM_15160 [BBX40065.1]
  MSIM_41390 [BBX42688.1]
  MSIM_50050 (Cut2_2) [BBX43554.1]
  MSIM_27030 (Cut5) [BBX41252.1]
  MSIM_49900 [BBX43539.1]
  MSIM_15180 (Cut2_1) [BBX40067.1]
CE9
  MSIM_14130 (NagA) [BBX39962.1]
CE14
  MSIM_37170 (McA) [BBX42266.1]
  MSIM_38250 (MshB) [BBX42374.1]
CBM2
  MSIM_02980 [BBX38847.1]
CBM48+GH13
  MSIM_01220 (Glgx_1) [BBX38671.1]
  MSIM_01240 (TreZ) [BBX38673.1]
  MSIM_11660 (Glgx_2) [BBX39715.1]
  MSIM_39910 (GlgB) [BBX42540.1]
CBM50
  MSIM_41770 [BBX42726.1]